Organism: Bifidobacterium cebidarum. Proteins placed by automatic annotation (unreviewed entries).

Sub-pathway: IMP from 5-formamido-1-(5-phospho-D-ribosyl)imidazole-4-carboxamide
Step 1 of 1: IMP cyclohydrolase (EC 3.5.4.10); phosphoribosylaminoimidazolecarboxamide formyltransferase (EC 2.1.2.3). Genes: purH (F7D08_1014, A0A6I1G9D5)
  IMP + H2O = 5-formamido-1-(5-phospho-D-ribosyl)imidazole-4-carboxamide [RHEA:18445]
  (6R)-10-formyltetrahydrofolate + 5-amino-1-(5-phospho-beta-D-ribosyl)imidazole-4-carboxamide = 5-formamido-1-(5-phospho-D-ribosyl)imidazole-4-carboxamide + (6S)-5,6,7,8-tetrahydrofolate [RHEA:22192]

Sub-pathway: N(1)-(5-phospho-D-ribosyl)glycinamide from 5-phospho-alpha-D-ribose 1-diphosphate
Step 1 of 2: amidophosphoribosyltransferase (EC 2.4.2.14). Genes: purF (F7D08_1445, A0A6I1GB74)
  5-phospho-beta-D-ribosylamine + L-glutamate + diphosphate = 5-phospho-alpha-D-ribose 1-diphosphate + L-glutamine + H2O [RHEA:14905]
Step 2 of 2: phosphoribosylamine--glycine ligase (EC 6.3.4.13). Genes: purD (F7D08_1447, A0A6I1G889)
  5-phospho-beta-D-ribosylamine + glycine + ATP = N(1)-(5-phospho-beta-D-ribosyl)glycinamide + ADP + phosphate + H(+) [RHEA:17453]

Sub-pathway: N(2)-formyl-N(1)-(5-phospho-D-ribosyl)glycinamide from N(1)-(5-phospho-D-ribosyl)glycinamide (formate route)
Step 1 of 1: phosphoribosylglycinamide formyltransferase 2 (EC 6.3.1.21). Genes: purT (F7D08_1437, A0A6I1G879)
  N(1)-(5-phospho-beta-D-ribosyl)glycinamide + formate + ATP = N(2)-formyl-N(1)-(5-phospho-beta-D-ribosyl)glycinamide + ADP + phosphate + H(+) [RHEA:24829]

Sub-pathway: 5-amino-1-(5-phospho-D-ribosyl)imidazole from N(2)-formyl-N(1)-(5-phospho-D-ribosyl)glycinamide
Step 2 of 2: phosphoribosylformylglycinamidine cyclo-ligase (EC 6.3.3.1). Genes: purM (F7D08_1446, A0A6I1G8E0)
  2-formamido-N(1)-(5-O-phospho-beta-D-ribosyl)acetamidine + ATP = 5-amino-1-(5-phospho-beta-D-ribosyl)imidazole + ADP + phosphate + H(+) [RHEA:23032]

Sub-pathway: 5-amino-1-(5-phospho-D-ribosyl)imidazole-4-carboxylate from 5-amino-1-(5-phospho-D-ribosyl)imidazole (N5-CAIR route)
Step 1 of 2: 5-(carboxyamino)imidazole ribonucleotide synthase (EC 6.3.4.18). Genes: purK (F7D08_1454, A0A6I1GN20)
  5-amino-1-(5-phospho-beta-D-ribosyl)imidazole + hydrogencarbonate + ATP = 5-carboxyamino-1-(5-phospho-D-ribosyl)imidazole + ADP + phosphate + 2 H(+) [RHEA:19317]
Step 2 of 2: 5-(carboxyamino)imidazole ribonucleotide mutase (EC 5.4.99.18). Genes: purE (F7D08_1455, A0A6I1GB86)
  5-carboxyamino-1-(5-phospho-D-ribosyl)imidazole + H(+) = 5-amino-1-(5-phospho-D-ribosyl)imidazole-4-carboxylate [RHEA:13193]

Sub-pathway: 5-amino-1-(5-phospho-D-ribosyl)imidazole-4-carboxamide from 5-amino-1-(5-phospho-D-ribosyl)imidazole-4-carboxylate
Step 1 of 2: phosphoribosylaminoimidazolesuccinocarboxamide synthase (EC 6.3.2.6). Genes: purC (F7D08_1438, A0A6I1G8K9)
  5-amino-1-(5-phospho-D-ribosyl)imidazole-4-carboxylate + L-aspartate + ATP = (2S)-2-[5-amino-1-(5-phospho-beta-D-ribosyl)imidazole-4-carboxamido]succinate + ADP + phosphate + 2 H(+) [RHEA:22628]

Pathway: IMP biosynthesis via de novo pathway (purine metabolism) in Bifidobacterium cebidarum.
